HSFA7/ HSFA6B-regulatory network-induced by drought and ABA.

Organism: Chlamydomonas reinhardtii
Source: Plant Reactome R-CRE-9623703

Inferred computationally, by protein orthology, from the curated rice pathway; names of forms and residue numbers follow that pathway's proteins.

Part of: Response to Drought
Contains the pathways:
- Abscisic acid (ABA) mediated signaling

Members (sub-pathways included) (2): CHLRE_02g141250v5, CHLRE_10g466350v5